Organism: Trichophyton interdigitale MR816. Proteins placed by automatic annotation (unreviewed entries).

Member: pyridoxal 5'-phosphate synthase (glutamine hydrolyzing) (EC 4.3.3.6). Genes: H109_00388 (A0A059JIX9)
  aldehydo-D-ribose 5-phosphate + D-glyceraldehyde 3-phosphate + L-glutamine = pyridoxal 5'-phosphate + L-glutamate + phosphate + 3 H2O + H(+) [RHEA:31507]

Pathway: pyridoxal 5'-phosphate biosynthesis (cofactor biosynthesis) in Trichophyton interdigitale MR816.
